Organism: Mycobacterium ostraviense. Proteins placed by automatic annotation (unreviewed entries).

Sub-pathway: CDP-diacylglycerol from sn-glycerol 3-phosphate
Step 1 of 3: glycerol-3-phosphate 1-O-acyltransferase (EC 2.3.1.15). Genes: plsB (A4G28_05805, A0A163W886)
  sn-glycerol 3-phosphate + an acyl-CoA = a 1-acyl-sn-glycero-3-phosphate + CoA [RHEA:15325]
Step 3 of 3: phosphatidate cytidylyltransferase (EC 2.7.7.41). Genes: A4G28_22410 (A0A162EVS7)
  a 1,2-diacyl-sn-glycero-3-phosphate + CTP + H(+) = a CDP-1,2-diacyl-sn-glycerol + diphosphate [RHEA:16229]

Pathway: CDP-diacylglycerol biosynthesis (phospholipid metabolism) in Mycobacterium ostraviense.
